TRNA-queuosine biosynthesis in Escherichia coli O157:H7

Class: tRNA modification. Proteins placed by automatic annotation (unreviewed entries).

Member: epoxyqueuosine reductase (EC 1.17.99.6). Genes: queG (ECs_5142, A0A0H3JRN8)
  epoxyqueuosine(34) in tRNA + AH2 = queuosine(34) in tRNA + A + H2O [RHEA:32159]
